10089 (GEMsforTrophicLevels): Steroid metabolism
Organism: Mus caroli
59 reactions and 78 genes.

reaction | equation | compartment | EC | gene rule | PMID
3Alpha, 7Alpha, 12Alpha-Trihydroxy-5Beta-Cholest-24-Enoyl Coenzyme A Hydratase | 3alpha,7alpha,12alpha-trihydroxy-5beta-cholest-24-enoyl-CoA + H2O → (24R,25R)3alpha,7alpha,12alpha,24-tetrahydroxy-5beta-cholestanoyl-CoA | mitochondria | 4.2.1.107 | (LOC110301257 or LOC110301085) and Ehhadh and Hsd17b4 | 10709654
3-Hydroxyacyl Coenzyme A Dehydrogenase | (24R,25R)3alpha,7alpha,12alpha,24-tetrahydroxy-5beta-cholestanoyl-CoA + NAD+ ⇌ 3alpha,7alpha,12alpha-trihydroxy-5beta-24-oxocholestanoyl-CoA + H+ + NADH | mitochondria | 1.1.1.35, 1.1.1.211 | Hadh and Hadha and Hsd17b10 | 10709654
HMR_1924 | cholesterol + STAR → cholesterol-STAR | cytosol | - | Stard4 or Stard6 or Stard7 or Stard13 or Stard5 or Stard10 or Star or Stard8 | 15897605
HMR_1926 | cholesterol-STAR → cholesterol + STAR | mitochondria | - | - | 16973755
HMR 1927 | cholesterol + H+ + NADPH + O2 → 22beta-hydroxycholesterol + H2O + NADP+ | mitochondria | 1.14.13.- | Coq6 or Cyp2e1 or Cyp4v2 | 9578606, 3024157
22Beta-Hydroxycholesterol:Oxygen Oxidoreductase (Side-Chain-Cleaving) | 22beta-hydroxycholesterol + H+ + NADPH + O2 → 20alpha,22beta dihydroxycholesterol + H2O + NADP+ | mitochondria | 1.14.15.16 | Cyp11a1 | 3024157, 9578606
20Alpha, 22Beta-Dihydroxycholesterol, Ferredoxin:Oxygen Oxidoreductase (Side-Chain-Cleaving) | 20alpha,22beta dihydroxycholesterol + H+ + NADPH + O2 → 2 H2O + isocaproic-aldehyde + NADP+ + pregnenolone | mitochondria | 1.14.15.16 | Cyp11a1 | 9578606, 3024157
HMR_7935 | cholesterol + H+ + NADPH + 2 O2 → 2 H2O + isocaproic-aldehyde + NADP+ + pregnenolone | mitochondria | 1.14.15.6 | Cyp11a1 | -
HMR_1932 | cholesterol + 2 H+ + O2 + 2 reduced adrenal ferredoxin → 20-hydroxycholesterol + H2O + 2 oxidized adrenal ferredoxin | cytosol | 1.14.15.6 | Cyp11a1 | -
HMR_1933 | 20-hydroxycholesterol + H+ + NADPH + O2 → 17alpha,20alpha-dihydroxycholesterol + H2O + NADP+ | cytosol | 1.14.99.9 | MGP_CAROLIEiJ_G0023042 | -
HMR_1934 | 17alpha,20alpha-dihydroxycholesterol + 4 H+ + 2 O2 + 4 reduced adrenal ferredoxin → 17alpha-hydroxypregnenolone + 3 H2O + isocaproic-aldehyde + 4 oxidized adrenal ferredoxin | cytosol | 1.14.15.6 | Cyp11a1 | -
17Alpha-Hydroxypregnenolone, Hydrogen-Donor:Oxygen Oxidoreductase (21-Hydroxylating) | 17alpha-hydroxypregnenolone + H+ + NADPH + O2 → 17alpha,21-dihydroxypregnenolone + H2O + NADP+ | cytosol | 1.14.99.10 | Cyp21a2 | -
HMR_1931 | H+ + isocaproic-aldehyde + NADPH → 4-methylpentan-1-ol + NADP+ | cytosol | 1.1.1.21 | LOC110296013 or LOC110295915 or LOC110295916 | 8645003
HMR_1935 | 20-hydroxycholesterol + 2 H+ + O2 + 2 reduced adrenal ferredoxin → 20alpha,22beta dihydroxycholesterol + H2O + 2 oxidized adrenal ferredoxin | cytosol | 1.14.15.6 | Cyp11a1 | -
Formation of 21-hydroxypregnenolone | H+ + NADPH + O2 + pregnenolone → 21-hydroxypregnenolone + H2O + NADP+ | cytosol | 1.14.99.10 | Cyp21a2 | -
HMR_1943 | H+ + NADPH + O2 + pregnenolone → 7alpha-hydroxypregnenolone + H2O + NADP+ | cytosol | 1.14.13.100 | Cyp7b1 | -
21-Deoxycortisol, Hydrogen-Donor:Oxygen Oxidoreductase (21-Hydroxylating) | cortisol + H2O + NADP+ → 21-deoxycortisol + H+ + NADPH + O2 | cytosol | 1.14.99.10 | Cyp21a2 | -
Steroid, Hydrogen-Donor:Oxygen Oxidoreductase (17-Alpha-Hydroxylating) | 21-deoxycortisol + H2O + NADP+ → 11beta-hydroxyprogesterone + H+ + NADPH + O2 | cytosol | 1.14.99.9 | MGP_CAROLIEiJ_G0023042 | -
11Beta-Hydroxyprogesterone, Hydrogen-Donor:Oxygen Oxidoreductase (21-Hydroxylating) | 11beta-hydroxyprogesterone + H+ + NADPH + O2 → corticosterone + H2O + NADP+ | cytosol | 1.14.99.10 | Cyp21a2 | -
Transferred to 1.3.1.30 And 1.3.1.22 | 5alpha-pregnane-3,20-dione + NADP+ ⇌ H+ + NADPH + progesterone | cytosol | 1.3.1.30 | Srd5a1 or Srd5a2 | -
Steroid 21-Monooxygenase | H+ + NADPH + O2 + progesterone → 11-deoxycorticosterone + H2O + NADP+ | cytosol | 1.14.99.10 | Cyp21a2 | 3487786, 3038528
HMR_2005 | allopregnanolone + H+ + NADH + O2 → 21-hydroxyallopregnanolone + H2O + NAD+ | cytosol | 1.14.99.10 | Cyp21a2 | 12376740
HMR_4766 | bilirubin + 2 UDP-glucuronate → bilirubin-bisglucuronoside + 2 UDP | endoplasmic reticulum | 2.4.1.17 | MGP_CAROLIEiJ_G0014389 or MGP_CAROLIEiJ_G0014390 or MGP_CAROLIEiJ_G0014391 or MGP_CAROLIEiJ_G0014392 or MGP_CAROLIEiJ_G0014393 or MGP_CAROLIEiJ_G0014394 or MGP_CAROLIEiJ_G0014396 or MGP_CAROLIEiJ_G0019656 or MGP_CAROLIEiJ_G0019657 or LOC110293925 or MGP_CAROLIEiJ_G0027352 or MGP_CAROLIEiJ_G0027354 | 10575553, 12920162, 16399341
HMR_6793 | iodine + tyrosine → 3-iodo-L-tyrosine + H+ + hydroiodic acid | cytosol | 1.11.1.8 | Tpo | -
HMR_6794 | 3-iodo-L-tyrosine + iodine → 3,5-diiodo-L-tyrosine + H+ + hydroiodic acid | cytosol | 1.11.1.8 | Tpo | -
HMR_6795 | 2 3,5-diiodo-L-tyrosine + H2O2 → dehydroalanine + 2 H2O + thyroxine | cytosol | 1.11.1.8 | Tpo | -
HMR_6796 | 3,5-diiodo-L-tyrosine + 3-iodo-L-tyrosine + H2O2 → dehydroalanine + 2 H2O + triiodothyronine | cytosol | 1.11.1.8 | Tpo | -
HMR_7932 | H+ + NADPH + O2 + progesterone → 11-deoxycorticosterone + H2O + NADP+ | endoplasmic reticulum | 1.14.99.10 | Cyp21a2 | -
HMR_7936 | 17alpha-hydroxypregnenolone + H+ + NADPH + 0.5 O2 → acetaldehyde + dehydroepiandrosterone + H2O + NADP+ | endoplasmic reticulum | 1.14.99.9 | MGP_CAROLIEiJ_G0023042 | -
HMR_7937 | H+ + NADPH + O2 + progesterone → 17alpha-hydroxyprogesterone + H2O + NADP+ | endoplasmic reticulum | 1.14.99.9 | MGP_CAROLIEiJ_G0023042 | -
HMR_7928 | 17alpha-hydroxyprogesterone + H+ + NADPH + O2 → 11-deoxycortisol + H2O + NADP+ | endoplasmic reticulum | 1.14.99.10 | Cyp21a2 | -
HMR_7938 | 17alpha-hydroxyprogesterone + H+ + NADPH + 0.5 O2 → 4-androstene-3,17-dione + acetaldehyde + H2O + NADP+ | endoplasmic reticulum | 1.14.99.9 | MGP_CAROLIEiJ_G0023042 | -
HMR_7940 | 4-androstene-3,17-dione + NADPH + 2 O2 → estrone + formate + 2 H2O + NADP+ | endoplasmic reticulum | - | LOC110310283 or LOC110310542 or LOC110310240 or MGP_CAROLIEiJ_G0020087 or LOC110310469 or LOC110312354 or MGP_CAROLIEiJ_G0021387 or MGP_CAROLIEiJ_G0021388 or LOC110312367 or Cyp1b1 or LOC110285234 or Cyp2u1 or LOC110292766 or LOC110292662 or Cyp4x1 or MGP_CAROLIEiJ_G0026310 or Cyp4b1 or MGP_CAROLIEiJ_G0027897 or MGP_CAROLIEiJ_G0028018 or Cyp2s1 or MGP_CAROLIEiJ_G0029394 or LOC110297420 or Cyp2f1 or Cyp2e1 or MGP_CAROLIEiJ_G0032225 or Cyp1a2 or Cyp1a1 | -
HMR_7962 | estrone + UDP-glucuronate → estrone-glucuronide + UDP | endoplasmic reticulum | 2.4.1.17 | MGP_CAROLIEiJ_G0014392 or MGP_CAROLIEiJ_G0014396 | -
HMR_7968 | estrone + H+ + NADH → estradiol-17beta + NAD+ | endoplasmic reticulum | 1.1.1.62, 1.1.1.64 | Hsd17b7 or MGP_CAROLIEiJ_G0015915 or Hsd17b1 or Hsd17b8 or MGP_CAROLIEiJ_G0023996 or MGP_CAROLIEiJ_G0027472 or Hsd17b2 | -
HMR_7648 | estradiol-17beta + UDP-glucuronate → estradiol-17beta 3-glucuronide + UDP | endoplasmic reticulum | 2.4.1.17 | MGP_CAROLIEiJ_G0014389 or MGP_CAROLIEiJ_G0014390 or MGP_CAROLIEiJ_G0014391 or MGP_CAROLIEiJ_G0014392 or MGP_CAROLIEiJ_G0014393 or MGP_CAROLIEiJ_G0014394 or MGP_CAROLIEiJ_G0014396 or MGP_CAROLIEiJ_G0019656 or MGP_CAROLIEiJ_G0019657 or LOC110293925 or MGP_CAROLIEiJ_G0027352 or MGP_CAROLIEiJ_G0027354 | -
ESTRr | estradiol-17beta + H+ + NADPH + O2 → estriol + H2O + NADP+ | endoplasmic reticulum | - | - | -
HMR_7984 | estriol + UDP-glucuronate → 16-glucuronide-estriol + UDP | endoplasmic reticulum | 2.4.1.17 | MGP_CAROLIEiJ_G0014392 or MGP_CAROLIEiJ_G0014396 | -
17Beta-Estradiol 17-Dehydrogenase | estrone [endoplasmic reticulum] + H+ [cytosol] + NADPH [endoplasmic reticulum] → estradiol-17beta [endoplasmic reticulum] + NADP+ [endoplasmic reticulum] | several | 1.1.1.62, 1.1.1.64 | Hsd17b7 or MGP_CAROLIEiJ_G0015915 or Hsd17b1 or Hsd17b8 or MGP_CAROLIEiJ_G0023996 or MGP_CAROLIEiJ_G0027472 or Hsd17b2 | 19027824
Testicular 17-Beta-Hydroxysteroid Dehydrogenase | estrone + H+ + NADPH → estradiol-17beta + NADP+ | endoplasmic reticulum | 1.1.1.62 | Hsd17b7 | 12732193
HMR_7955 | 4-androstene-3,17-dione + H+ + NADH → NAD+ + testosterone | endoplasmic reticulum | 1.1.1.239 | MGP_CAROLIEiJ_G0015915 or Hsd17b8 or Hsd17b2 | -
HMR_7941 | NADPH + 2 O2 + testosterone → estradiol-17beta + formate + 2 H2O + NADP+ | endoplasmic reticulum | - | LOC110310283 or LOC110310542 or LOC110310240 or MGP_CAROLIEiJ_G0020087 or LOC110310469 or LOC110312354 or MGP_CAROLIEiJ_G0021387 or MGP_CAROLIEiJ_G0021388 or LOC110312367 or Cyp1b1 or LOC110285234 or Cyp2u1 or LOC110292766 or LOC110292662 or Cyp4x1 or MGP_CAROLIEiJ_G0026310 or Cyp4b1 or MGP_CAROLIEiJ_G0027897 or MGP_CAROLIEiJ_G0028018 or Cyp2s1 or MGP_CAROLIEiJ_G0029394 or LOC110297420 or Cyp2f1 or Cyp2e1 or MGP_CAROLIEiJ_G0032225 or Cyp1a2 or Cyp1a1 | -
HMR_7957 | H+ + NADPH + O2 + testosterone → 19-hydroxytestosterone + H2O + NADP+ | endoplasmic reticulum | 1.14.14.1 | LOC110310283 or LOC110310542 or LOC110310240 or MGP_CAROLIEiJ_G0020087 or LOC110310469 or LOC110312354 or MGP_CAROLIEiJ_G0021387 or MGP_CAROLIEiJ_G0021388 or LOC110312367 or Cyp1b1 or LOC110285234 or Cyp2u1 or LOC110292766 or LOC110292662 or Cyp4x1 or MGP_CAROLIEiJ_G0026310 or Cyp4b1 or MGP_CAROLIEiJ_G0027897 or MGP_CAROLIEiJ_G0028018 or Cyp2s1 or MGP_CAROLIEiJ_G0029394 or LOC110297420 or Cyp2f1 or Cyp2e1 or MGP_CAROLIEiJ_G0032225 or Cyp1a2 or Cyp1a1 | -
HMR_7958 | H+ + NADPH + O2 + testosterone → 6beta-hydroxytestosterone + H2O + NADP+ | endoplasmic reticulum | 1.14.14.1 | MGP_CAROLIEiJ_G0027897 or MGP_CAROLIEiJ_G0028018 | -
HMR_7959 | testosterone + UDP-glucuronate → testosterone glucuronide + UDP | endoplasmic reticulum | 2.4.1.17 | MGP_CAROLIEiJ_G0014392 or MGP_CAROLIEiJ_G0014396 | -
HMR_7942 | cortisone + H+ + NADPH ⇌ cortisol + NADP+ | endoplasmic reticulum | 1.1.1.146 | Hsd11b1 | -
HMR_7943 | cortisone + H+ + NADH ⇌ cortisol + NAD+ | endoplasmic reticulum | 1.1.1.- | Hsd11b2 | -
RE2768 | cortisol + H+ + NADPH → 11beta-hydroxyandrost-4-ene-3,17-dione + acetaldehyde + H2O + NADP+ | endoplasmic reticulum | 2.3.1.65 | MGP_CAROLIEiJ_G0023042 | 10049998
HMR_7965 | androsterone + UDP-glucuronate → androsterone-glucuronide + UDP | endoplasmic reticulum | 2.4.1.17 | MGP_CAROLIEiJ_G0014392 or MGP_CAROLIEiJ_G0014396 | -
HMR_7970 | androsterone + H+ + NADPH + 1.5 O2 → 16alpha-hydroxydehydroepiandrosterone + 2 H2O + NADP+ | endoplasmic reticulum | 1.1.1.270 | Hsd17b7 | -
HMR_7974 | 5-alpha-dihydrotestosterone + PAPS → 5alpha-dihydrotestosterone-sulfate + H+ + PAP | cytosol | 2.8.2.14 | MGP_CAROLIEiJ_G0029210 or LOC110298916 or LOC110299139 | -
HMR_7978 | PAPS + testosterone → H+ + PAP + testosterone sulfate | cytosol | 2.8.2.14 | MGP_CAROLIEiJ_G0029210 or LOC110298916 or LOC110299139 | -
HMR_7980 | etiocholanolone + UDP-glucuronate → etiocholan-3alpha-ol-17-one 3-glucuronide + UDP | endoplasmic reticulum | 2.4.1.17 | MGP_CAROLIEiJ_G0014392 or MGP_CAROLIEiJ_G0014396 | -
HMR_7987 | 5-alpha-dihydrotestosterone + UDP-glucuronate → 5alpha-dihydrotestosterone-glucuronide + UDP | endoplasmic reticulum | 2.4.1.17 | MGP_CAROLIEiJ_G0014392 or MGP_CAROLIEiJ_G0014396 | -
UDP-Glucuronosyltransferase 1-10 Precursor, Microsomal | bilirubin + UDP-glucuronate ⇌ bilirubin-monoglucuronoside + UDP | endoplasmic reticulum | 2.4.1.17 | MGP_CAROLIEiJ_G0014392 | 7945246
RE1096 | NADPH + O2 + 17alpha-hydroxyprogesterone → acetate + H2O + NADP+ + 4-androstene-3,17-dione | mitochondria | 2.4.1.17 | MGP_CAROLIEiJ_G0023042 | 10049998, 7578007
RE1134 | NADPH + O2 + 17alpha-hydroxypregnenolone → acetate + H2O + NADP+ + dehydroepiandrosterone | mitochondria | 2.4.1.17 | MGP_CAROLIEiJ_G0023042 | 10049998, 7578007
Hydroxylation of Androst-4-Ene-3, 17-Dione | 4-androstene-3,17-dione + H+ + NADPH + O2 → H2O + NADP+ + 19-Hydroxyandrost-4-Ene-3,17-Dione | cytosol | 1.14.14.1 | LOC110310283 or LOC110310542 or LOC110310240 or MGP_CAROLIEiJ_G0020087 or LOC110310469 | 21962087
ESTR2r | 16alpha-hydroxyestrone + H+ + NADH → estriol + NAD+ | endoplasmic reticulum | 6.2.1.2 | - | -